Organism: Candidatus Nitrospira nitrosa. Proteins placed by automatic annotation (unreviewed entries).

Sub-pathway: 7,8-diaminononanoate from 8-amino-7-oxononanoate (SAM route)
Step 1 of 1: adenosylmethionine--8-amino-7-oxononanoate transaminase (EC 2.6.1.62). Genes: bioA (COMA1_40014, A0A0S4LKY5)
  (8S)-8-amino-7-oxononanoate + S-adenosyl-L-methionine = S-adenosyl-4-methylsulfanyl-2-oxobutanoate + (7R,8S)-7,8-diammoniononanoate [RHEA:16861]

Sub-pathway: biotin from 7,8-diaminononanoate
Step 1 of 2: dethiobiotin synthase (EC 6.3.3.3). Genes: bioD (COMA1_50190, A0A0S4LM74)
  (7R,8S)-7,8-diammoniononanoate + CO2 + ATP = (4R,5S)-dethiobiotin + ADP + phosphate + 3 H(+) [RHEA:15805]
Step 2 of 2: biotin synthase (EC 2.8.1.6). Genes: bioB (COMA1_50150, A0A0S4LP65)
  (4R,5S)-dethiobiotin + (sulfur carrier)-SH + 2 reduced [2Fe-2S]-[ferredoxin] + 2 S-adenosyl-L-methionine = (sulfur carrier)-H + biotin + 2 5'-deoxyadenosine + 2 L-methionine + 2 oxidized [2Fe-2S]-[ferredoxin] [RHEA:22060]

Not placed at a step:
Member: 8-amino-7-oxononanoate synthase (EC 2.3.1.47). Genes: bioF (COMA1_30065, A0A0S4LFS3)
  6-carboxyhexanoyl-[ACP] + L-alanine + H(+) = (8S)-8-amino-7-oxononanoate + holo-[ACP] + CO2 [RHEA:42288]

Pathway: biotin biosynthesis (cofactor biosynthesis) in Candidatus Nitrospira nitrosa.
